RNA polymerase - Pseudoalteromonas xiamenensis
KEGG pathway pxi03020
Organism: Pseudoalteromonas xiamenensis (Prokaryotes > Bacteria > other Gammaproteobacteria > Pseudoalteromonas)
Projected from a reference pathway through KEGG orthologs, so not all of it need apply to this organism.
Class: Genetic Information Processing > Transcription

Genes:
  rpoB (J5O05_11745): DNA-directed RNA polymerase subunit beta [K03043; EC 2.7.7.6]
  rpoC (J5O05_11750): DNA-directed RNA polymerase subunit beta' [K03046; EC 2.7.7.6]
  rpoA (J5O05_11945): DNA-directed RNA polymerase subunit alpha [K03040; EC 2.7.7.6]
  rpoZ (J5O05_12490): DNA-directed RNA polymerase subunit omega [K03060; EC 2.7.7.6]
